AMP biosynthesis via salvage pathway in Stackebrandtia albiflava

Class: Purine metabolism. Proteins placed by automatic annotation (unreviewed entries).

Sub-pathway: AMP from ADP
Step 1 of 1: adenylate kinase (EC 2.7.4.3). Genes: adk (LX16_3134, A0A562V3J0)
  AMP + ATP = 2 ADP [RHEA:12973]

Sub-pathway: AMP from adenine
Step 1 of 1: adenine phosphoribosyltransferase (EC 2.4.2.7). Genes: apt (LX16_1280, A0A562VCG4)
  AMP + diphosphate = 5-phospho-alpha-D-ribose 1-diphosphate + adenine [RHEA:16609]
